UMP biosynthesis via de novo pathway in Aquaticitalea lipolytica

Class: Pyrimidine metabolism. Proteins placed by automatic annotation (unreviewed entries).

Sub-pathway: (S)-dihydroorotate from bicarbonate
Step 1 of 3: carbamoyl-phosphate synthase (glutamine-hydrolyzing) (EC 6.3.5.5); glutaminase (EC 3.5.1.2). Genes: carA (GCM10011531_24220, A0A8J2TUF8)
  hydrogencarbonate + L-glutamine + 2 ATP + H2O = carbamoyl phosphate + L-glutamate + 2 ADP + phosphate + 2 H(+) [RHEA:18633]
  L-glutamine + H2O = L-glutamate + NH4(+) [RHEA:15889]
Step 2 of 3: aspartate carbamoyltransferase (EC 2.1.3.2). Genes: pyrB (GCM10011531_00080, A0A8J2XEI4)
  carbamoyl phosphate + L-aspartate = N-carbamoyl-L-aspartate + phosphate + H(+) [RHEA:20013]

Sub-pathway: orotate from (S)-dihydroorotate (quinone route)
Step 1 of 1: dihydroorotate dehydrogenase (quinone) (EC 1.3.5.2). Genes: pyrD (GCM10011531_19870, A0A8J2TQG8)
  (S)-dihydroorotate + a quinone = orotate + a quinol [RHEA:30187]

Sub-pathway: UMP from orotate
Step 1 of 2: orotate phosphoribosyltransferase (EC 2.4.2.10). Genes: pyrE (GCM10011531_24070, A0A8J2TTZ6)
  orotidine 5'-phosphate + diphosphate = orotate + 5-phospho-alpha-D-ribose 1-diphosphate [RHEA:10380]
Step 2 of 2: orotidine-5'-phosphate decarboxylase (EC 4.1.1.23). Genes: pyrF (GCM10011531_17920, A0A8J2TT68)
  orotidine 5'-phosphate + H(+) = UMP + CO2 [RHEA:11596]
